One subsystem of 1217696.3 (emmamglass/ProbioticsAndWomensHealth), a genome-scale metabolic model of Acinetobacter colistiniresistens: 7 reactions and 2 genes.
The model file names no subsystems; reactions are grouped by the subsystem or pathway that their identifiers have in BiGG, VMH, KEGG or MetaCyc, so a group may be only a fragment of its pathway.
Gene identifiers with a prefix, such as ads:FPL17_14875, appear to be sequence matches in KEGG and can belong to other species.

reaction | equation | compartment | EC | gene rule | PMID
L-methionine:2-oxo-acid aminotransferase | 2-Oxo acid + L-Methionine <-> 4-methylthio 2-oxobutyrate + L-Amino acid | cytosol | 2.6.1.-, 2.6.1.88 | ads:FPL17_14875 | -
2-(2'-methylthio)ethylmalate hydroxymutase | 2-(2'-Methylthio)ethylmalate <-> 3-(2'-Methylthio)ethylmalate | cytosol | 5.4.4.- | ads:FPL17_12090 | -
2-(3'-methylthio)heptylmalate hydroxymutase | 2-(7'-Methylthio)heptylmalate <-> 3-(7'-Methylthio)heptylmalate | cytosol | 5.4.4.- | ads:FPL17_12090 | -
2-(3'-methylthio)butylmalate hydroxymutase | 2-(4'-Methylthio)butylmalate <-> 3-(4'-Methylthio)butylmalate | cytosol | 5.4.4.- | ads:FPL17_12090 | -
2-(3'-methylthio)pentylmalate hydroxymutase | 2-(5'-Methylthio)pentylmalate <-> 3-(5'-Methylthio)pentylmalate | cytosol | 5.4.4.- | ads:FPL17_12090 | -
2-(3'-methylthio)hexylmalate hydroxymutase | 2-(6'-Methylthio)hexylmalate <-> 3-(6'-Methylthio)hexylmalate | cytosol | 5.4.4.- | ads:FPL17_12090 | -
2-(3'-methylthio)propylmalate hydroxymutase | 2-(3'-Methylthio)propylmalate <-> 3-(3'-Methylthio)propylmalate | cytosol | 5.4.4.- | ads:FPL17_12090 | -

Subsystem: Glucosinolate biosynthesis